GMP biosynthesis in Archaeoglobus sulfaticallidus PM70-1

Class: Purine metabolism. Proteins placed by automatic annotation (unreviewed entries).

Sub-pathway: GMP from XMP (L-Gln route)
Step 1 of 1: GMP synthase (glutamine-hydrolyzing) (EC 6.3.5.2). Genes: guaAB (Asulf_00794, N0BKR7), guaAA (Asulf_00858, N0BKX7)
  XMP + L-glutamine + ATP + H2O = GMP + L-glutamate + AMP + diphosphate + 2 H(+) [RHEA:11680]
